3',5'-cyclic di-GMP biosynthesis in Alcaligenes pakistanensis

Class: Purine metabolism. Proteins placed by automatic annotation (unreviewed entries).

Member: diguanylate cyclase (EC 2.7.7.65). Genes: GCM10010096_31150 (A0A8H9ILL8)
  2 GTP = 3',3'-c-di-GMP + 2 diphosphate [RHEA:24898]
